TCA cycle I (prokaryotic) in Aureococcus anophagefferens
Subsystem of phaeogem Aureococcus anophagefferens, a genome-scale metabolic model of Aureococcus anophagefferens. It holds 7 reactions and 19 genes.

1. (S)-Malate hydro-lyase
   (S)-malate <=> fumarate + H2O  (cytosol)
   Genes: (EGB09440) or (EGB10343) or (EGB02113) or (EGB12613 and EGB12476)

2. RXN-14971
   an electron-transfer quinone + succinate <=> an electron-transfer quinol + fumarate  (cytosol)
   Genes: (EGB06597) or (EGB06691)

3. IDH (ambiguous)
   D-threo-isocitrate + NADP+ <=> 2-oxoglutarate + CO2 + NADPH  (cytosol)
   Genes: (EGB13052) or (EGB08957) or (EGB06215)

4. 2-oxoglutarate dehydrogenase complex
   2-oxoglutarate + CoA + NAD+ => succinyl-CoA + CO2 + NADH  (cytosol)
   Genes: (EGB09150) or (EGB08685)

5. Succinate:CoA ligase (ADP-forming)
   ATP + succinate + CoA <=> succinyl-CoA + ADP + phosphate  (cytosol)
   Genes: (EGB07028) or (EGB06827)

6. (S)-malate:NAD+ oxidoreductase
   (S)-malate + NAD+ <=> oxaloacetate + NADH + H+  (cytosol)
   Genes: (EGB04807) or (EGB05271) or (EGB05079)

7. Citrate oxaloacetate-lyase ((pro-3S)-CH2COO- -> acetyl-CoA)
   acetyl-CoA + H2O + oxaloacetate => citrate + CoA + H+  (cytosol)
   Genes: (EGB10485) or (EGB07296)